Photosynthesis - antenna proteins - Medicago truncatula (barrel medic)
KEGG pathway mtr00196
Organism: Medicago truncatula (barrel medic) (Eukaryotes > Plants > Eudicots > Pea family)
Genes are placed on KEGG's reference pathway by orthology. The organism may not use every step.
Class: Metabolism > Energy metabolism

The chlorophyll-binding subunits of photosystems I and II are internal antenna light-harvesting proteins of oxygenic photosynthesis. The antenna proteins that exist in phycobilisomes in cyanobacteria and light-harvesting chlorophyll protein complexes in green plants act as peripheral antenna systems, enabling more efficient absorption of light energy.

Genes
- 25495910: chlorophyll a-b binding protein 6, chloroplastic [K08907]
- 11440680: photosystem I chlorophyll a/b-binding protein 6, chloroplastic [K08908]
- 25500581: chlorophyll a-b binding protein 7, chloroplastic [K08908]
- 11424077: chlorophyll a-b binding protein 3, chloroplastic [K08909]
- 25494983: chlorophyll a-b binding protein 3, chloroplastic isoform X1 [K08909]
- 25490405: chlorophyll a-b binding protein P4, chloroplastic [K08910]
- 11431390: photosystem I chlorophyll a/b-binding protein 5, chloroplastic [K08911]
- 112422672: chlorophyll a-b binding protein 1D [K08912]
- 11414909: chlorophyll a-b binding protein of LHCII type 1 [K08912]
- 11427672: chlorophyll a-b binding protein of LHCII type 1 [K08912]
- 25493394: chlorophyll a-b binding protein AB80, chloroplastic [K08912]
- 25495304: chlorophyll a-b binding protein of LHCII type 1 [K08912]
- 25495305: chlorophyll a-b binding protein of LHCII type 1 [K08912]
- 25495306: chlorophyll a-b binding protein of LHCII type 1 [K08912]
- 11434875: chlorophyll a-b binding protein 215, chloroplastic [K08913]
- 11405314: chlorophyll a-b binding protein 13, chloroplastic [K08914]
- 11406674: chlorophyll a-b binding protein CP29.3, chloroplastic [K08915]
- 11422473: chlorophyll a-b binding protein CP29.1, chloroplastic [K08915]
- 25496571: chlorophyll a-b binding protein CP26, chloroplastic [K08916]
- 11430346: chlorophyll a-b binding protein CP24 10A, chloroplastic [K08917]
- 25482231: chlorophyll a-b binding protein 7, chloroplastic isoform X1 [K14172]
